Fatty Acid Degradation in Mogibacterium diversum
Subsystem of 114527.3 (emmamglass/ProbioticsAndWomensHealth), a genome-scale metabolic model of Mogibacterium diversum. It holds 5 reactions and 5 genes.
The model file names no subsystems; reactions are grouped by the subsystem or pathway that their identifiers have in BiGG, VMH, KEGG or MetaCyc, so a group may be only a fragment of its pathway.
Identifiers like fnu:FN1424 are KEGG genes, often of other species, which seem to stand in for this genome's matching genes.

1. Butanoyl-CoA:oxygen 2-oxidoreductase, EC 1.3.3.6, 1.3.8.1, 1.3.99.-
   FAD + Butyryl-CoA <-> FADH2 + Crotonyl-CoA  (cytosol)
   Genes: fnu:FN1424 or aoe:Clos_0091

2. Probable Enoyl-Coa Hydratase/Isomerase, EC 4.2.1.-, 4.2.1.17, 4.2.1.55
   Crotonyl-CoA + H2O <-> (S)-3-Hydroxybutyryl-CoA  (cytosol)
   Genes: dex:HWD60_13890

3. Long-Chain-3-Hydroxyacyl-Coa Dehydrogenase, EC 1.1.1.211, 1.1.1.35
   (S)-3-Hydroxybutyryl-CoA + NAD <-> Acetoacetyl-CoA + NADH + H+  (cytosol)
   Genes: mdv:C5Q96_05340

4. Glutaryl-CoA:(acceptor) 2,3-oxidoreductase (decarboxylating), EC 1.3.99.7
   Glutaryl-CoA + FAD + H+ <-> CO2 + Crotonyl-CoA + FADH2  (cytosol)

5. primary_alcohol:NAD+ oxidoreductase, EC 1.1.1.1, 1.1.1.71
   1-Alcohol + NAD <-> RCHO + NADH + H+  (cytosol)
   Genes: gao:A2G06_10135